Candidatus Schneideria nysicola isolat NT
=========================================

Carbohydrate-active enzymes of this genome, by CAZy family (locus or protein name [GenBank protein]).
Taxonomy ID: 1081631
Lineage: cellular organisms; Bacteria; Pseudomonadati; Pseudomonadota; Gammaproteobacteria; Enterobacterales; Enterobacteriaceae; Candidatus Schneideria
Glycoside Hydrolases (GH) in 1 proteins; GlycosylTransferases (GT) in 7 proteins; Carbohydrate Esterases (CE) in 1 proteins

GH23
  KEC38_00285 (MltC) [UAJ66115.1]
GT9
  KEC38_00585 (RfaC) [UAJ66168.1]
GT19
  KEC38_02715 (LpxB) [UAJ66034.1]
GT28
  KEC38_00695 (MurG) [UAJ66187.1]
GT30
  KEC38_02110 (WaaA) [UAJ65940.1]
GT51
  KEC38_01365 (MrcB) [UAJ66300.1]
GT119
  KEC38_00690 (FtsW) [UAJ66186.1]
  KEC38_01950 (MrdB) [UAJ65914.1]
CE11
  KEC38_00720 (LpxC) [UAJ66192.1]